Organism: Luteibacter rhizovicinus DSM 16549. Proteins placed by automatic annotation (unreviewed entries).

Sub-pathway: L-threonine from L-aspartate
Step 2 of 5: aspartate-semialdehyde dehydrogenase (EC 1.2.1.11). Genes: asd (BJI69_15420, A0A0G9H6W2)
  L-aspartate 4-semialdehyde + phosphate + NADP(+) = 4-phospho-L-aspartate + NADPH + H(+) [RHEA:24284]
Step 3 of 5: homoserine dehydrogenase (EC 1.1.1.3). Genes: BJI69_02560 (A0A0G9HFK6), BJI69_08805 (A0A1L3ESE7)
  L-homoserine + NAD(+) = L-aspartate 4-semialdehyde + NADH + H(+) [RHEA:15757]
  L-homoserine + NADP(+) = L-aspartate 4-semialdehyde + NADPH + H(+) [RHEA:15761]
Step 4 of 5: homoserine kinase (EC 2.7.1.39). Genes: thrB (BJI69_08800, A0A1L3EZI1)
  L-homoserine + ATP = O-phospho-L-homoserine + ADP + H(+) [RHEA:13985]
Step 5 of 5: threonine synthase (EC 4.2.3.1). Genes: BJI69_08795 (A0A0G9HA29)
  O-phospho-L-homoserine + H2O = L-threonine + phosphate [RHEA:10840]

Not placed at a step:
Other members. Genes: BJI69_02835 (A0A0G9H6L6)

Pathway: L-threonine biosynthesis (amino-acid biosynthesis) in Luteibacter rhizovicinus DSM 16549.
